UDP-N-acetyl-alpha-D-glucosamine biosynthesis in Paraburkholderia lacunae

Class: Nucleotide-sugar biosynthesis. Proteins placed by automatic annotation (unreviewed entries).

Sub-pathway: UDP-N-acetyl-alpha-D-glucosamine from N-acetyl-alpha-D-glucosamine 1-phosphate
Step 1 of 1: UDP-N-acetylglucosamine diphosphorylase (EC 2.7.7.23); glucosamine-1-phosphate N-acetyltransferase (EC 2.3.1.157). Genes: glmU (DLM46_15320, A0A370N7Z4)
  N-acetyl-alpha-D-glucosamine 1-phosphate + UTP + H(+) = UDP-N-acetyl-alpha-D-glucosamine + diphosphate [RHEA:13509]
  alpha-D-glucosamine 1-phosphate + acetyl-CoA = N-acetyl-alpha-D-glucosamine 1-phosphate + CoA + H(+) [RHEA:13725]
